Organism: Cupriavidus gilardii J11. Proteins placed by automatic annotation (unreviewed entries).

Sub-pathway: acetoacetate from (S)-3-hydroxy-3-methylglutaryl-CoA
Step 1 of 1: hydroxymethylglutaryl-CoA lyase (EC 4.1.3.4). Genes: L602_003700000160 (A0A562BAR6)
  (3S)-3-hydroxy-3-methylglutaryl-CoA = acetoacetate + acetyl-CoA [RHEA:24404]

Pathway: (S)-3-hydroxy-3-methylglutaryl-CoA degradation (metabolic intermediate metabolism) in Cupriavidus gilardii J11.
